Peptidoglycan biosynthesis in Allobosea lathyri

Class: Cell wall biogenesis. Proteins placed by automatic annotation (unreviewed entries).

Member: D-alanine--D-alanine ligase (EC 6.3.2.4). Genes: ddl (SAMN04488115_103115, A0A1H5X6Q4), ddl (SAMN04488115_1157, A0A1H6D4L9)
  2 D-alanine + ATP = D-alanyl-D-alanine + ADP + phosphate + H(+) [RHEA:11224]
Member: UDP-N-acetylmuramate dehydrogenase (EC 1.3.1.98). Genes: murB (SAMN04488115_103114, A0A1H5X7N1)
  UDP-N-acetyl-alpha-D-muramate + NADP(+) = UDP-N-acetyl-3-O-(1-carboxyvinyl)-alpha-D-glucosamine + NADPH + H(+) [RHEA:12248]
Member: glutamate racemase (EC 5.1.1.3). Genes: murI (SAMN04488115_103351, A0A1H5XR25)
  L-glutamate = D-glutamate [RHEA:12813]
Member: UDP-N-acetylmuramoyl-L-alanine--D-glutamate ligase (EC 6.3.2.9). Genes: murD (SAMN04488115_103105, A0A1H5X5Y1)
  UDP-N-acetyl-alpha-D-muramoyl-L-alanine + D-glutamate + ATP = UDP-N-acetyl-alpha-D-muramoyl-L-alanyl-D-glutamate + ADP + phosphate + H(+) [RHEA:16429]
Member: UDP-N-acetylglucosamine 1-carboxyvinyltransferase (EC 2.5.1.7). Genes: murA (SAMN04488115_101319, A0A1H5SN93)
  phosphoenolpyruvate + UDP-N-acetyl-alpha-D-glucosamine = UDP-N-acetyl-3-O-(1-carboxyvinyl)-alpha-D-glucosamine + phosphate [RHEA:18681]
Member: UDP-N-acetylmuramate--L-alanine ligase (EC 6.3.2.8). Genes: murC (SAMN04488115_103112, A0A1H5X6F2)
  UDP-N-acetyl-alpha-D-muramate + L-alanine + ATP = UDP-N-acetyl-alpha-D-muramoyl-L-alanine + ADP + phosphate + H(+) [RHEA:23372]
Member: UDP-N-acetylmuramoyl-L-alanyl-D-glutamate--2,6-diaminopimelate ligase (EC 6.3.2.13). Genes: murE (SAMN04488115_103102, A0A1H5X6Z5)
  UDP-N-acetyl-alpha-D-muramoyl-L-alanyl-D-glutamate + meso-2,6-diaminopimelate + ATP = UDP-N-acetyl-alpha-D-muramoyl-L-alanyl-gamma-D-glutamyl-meso-2,6-diaminopimelate + ADP + phosphate + H(+) [RHEA:23676]
Member: peptidoglycan glycosyltransferase (EC 2.4.99.28). Genes: SAMN04488115_101688 (A0A1H5TJS8), SAMN04488115_102235 (A0A1H5VCL3), SAMN04488115_104317 (A0A1H5ZAR1), SAMN04488115_105203 (A0A1H6A3S9), mtgA (SAMN04488115_106150, A0A1H6AU16)
  [GlcNAc-(1->4)-Mur2Ac(oyl-L-Ala-gamma-D-Glu-L-Lys-D-Ala-D-Ala)](n)-di-trans,octa-cis-undecaprenyl diphosphate + beta-D-GlcNAc-(1->4)-Mur2Ac(oyl-L-Ala-gamma-D-Glu-L-Lys-D-Ala-D-Ala)-di-trans,octa-cis-undecaprenyl diphosphate = [GlcNAc-(1->4)-Mur2Ac(oyl-L-Ala-gamma-D-Glu-L-Lys-D-Ala-D-Ala)](n+1)-di-trans,octa-cis-undecaprenyl diphosphate + di-trans,octa-cis-undecaprenyl diphosphate + H(+) [RHEA:23708]
Member: UDP-N-acetylmuramoyl-tripeptide--D-alanyl-D-alanine ligase (EC 6.3.2.10). Genes: murF (SAMN04488115_103103, A0A1H5X6S1)
  D-alanyl-D-alanine + UDP-N-acetyl-alpha-D-muramoyl-L-alanyl-gamma-D-glutamyl-meso-2,6-diaminopimelate + ATP = UDP-N-acetyl-alpha-D-muramoyl-L-alanyl-gamma-D-glutamyl-meso-2,6-diaminopimeloyl-D-alanyl-D-alanine + ADP + phosphate + H(+) [RHEA:28374]
Member: phospho-N-acetylmuramoyl-pentapeptide-transferase (EC 2.7.8.13). Genes: mraY (SAMN04488115_103104, A0A1H5X6L7)
  UDP-N-acetyl-alpha-D-muramoyl-L-alanyl-gamma-D-glutamyl-meso-2,6-diaminopimeloyl-D-alanyl-D-alanine + di-trans,octa-cis-undecaprenyl phosphate = di-trans,octa-cis-undecaprenyl diphospho-N-acetyl-alpha-D-muramoyl-L-alanyl-D-glutamyl-meso-2,6-diaminopimeloyl-D-alanyl-D-alanine + UMP [RHEA:28386]
Member: undecaprenyldiphospho-muramoylpentapeptide beta-N-acetylglucosaminyltransferase (EC 2.4.1.227). Genes: murG (SAMN04488115_103111, A0A1H5X763)
  di-trans,octa-cis-undecaprenyl diphospho-N-acetyl-alpha-D-muramoyl-L-alanyl-D-glutamyl-meso-2,6-diaminopimeloyl-D-alanyl-D-alanine + UDP-N-acetyl-alpha-D-glucosamine = di-trans,octa-cis-undecaprenyl diphospho-[N-acetyl-alpha-D-glucosaminyl-(1->4)]-N-acetyl-alpha-D-muramoyl-L-alanyl-D-glutamyl-meso-2,6-diaminopimeloyl-D-alanyl-D-alanine + UDP + H(+) [RHEA:31227]
Other members. Genes: SAMN04488115_101591 (A0A1H5TD15), murJ (SAMN04488115_101668, A0A1H5TI74), SAMN04488115_101760 (A0A1H5TSE3), SAMN04488115_101757 (A0A1H5TUD9), SAMN04488115_10249 (A0A1H5UW96), SAMN04488115_102215 (A0A1H5V9Q7), SAMN04488115_102350 (A0A1H5VMT8), SAMN04488115_103207 (A0A1H5XDW9), SAMN04488115_104133 (A0A1H5YW32), SAMN04488115_104423 (A0A1H5ZHY3), SAMN04488115_10550 (A0A1H5ZVE6), SAMN04488115_105173 (A0A1H6A369), murJ (SAMN04488115_105326, A0A1H6ABN6), SAMN04488115_107338 (A0A1H6BMM2), SAMN04488115_10874 (A0A1H6BVG6), SAMN04488115_10989 (A0A1H6C783), SAMN04488115_11068 (A0A1H6CGE4), SAMN04488115_112131 (A0A1H6CW58), SAMN04488115_12112 (A0A1H6DC48)
